Urate degradation in Verticiella sediminum

Class: Purine metabolism. Proteins placed by automatic annotation (unreviewed entries).

Other members. Genes: uraD (FOZ76_04635, A0A556AYR1)
